Organism: Cardamine hirsuta
Source: MapMan bin assignment (PLAZA 5.0)

Subgroup 1 (1):
CARHR110860

Subgroup 2 (3):
CARHR150000, CARHR243450, CARHR294200

Subgroup 3 (1):
CARHR202350

COP1-SPA subcomplex (6):
CARHR126890 CARHR141620 CARHR255480 CARHR126880 CARHR043310 CARHR090320

MapMan bin: Protein homeostasis > ubiquitin-proteasome system > ubiquitin-fold protein conjugation > Cullin-based ubiquitylation complexes > CUL4-DDB1 E3 ubiquitin ligase complexes > substrate adaptor activities
Identifier: 19.2.2.8.3.4
Parent bin: Protein homeostasis > ubiquitin-proteasome system > ubiquitin-fold protein conjugation > Cullin-based ubiquitylation complexes > CUL4-DDB1 E3 ubiquitin ligase complexes
Child terms with annotated genes: Protein homeostasis > ubiquitin-proteasome system > ubiquitin-fold protein conjugation > Cullin-based ubiquitylation complexes > CUL4-DDB1 E3 ubiquitin ligase complexes > substrate adaptor activities > substrate adaptor (OZS3) (1); Protein homeostasis > ubiquitin-proteasome system > ubiquitin-fold protein conjugation > Cullin-based ubiquitylation complexes > CUL4-DDB1 E3 ubiquitin ligase complexes > substrate adaptor activities > substrate adaptor (ABD1) (3); Protein homeostasis > ubiquitin-proteasome system > ubiquitin-fold protein conjugation > Cullin-based ubiquitylation complexes > CUL4-DDB1 E3 ubiquitin ligase complexes > substrate adaptor activities > substrate adaptor (ASG2) (1); Protein homeostasis > ubiquitin-proteasome system > ubiquitin-fold protein conjugation > Cullin-based ubiquitylation complexes > CUL4-DDB1 E3 ubiquitin ligase complexes > substrate adaptor activities > COP1-SPA substrate adaptor subcomplex (6)
